Organism: Shewanella oneidensis MR-1, genome GCF_000146165.2 (Gammaproteobacteria); 3 of 4 orthologous groups of one pathway present.

- CsgA, Curli fimbriae curlin subunit, CsgA/CsgB family (COG6058): SO_RS04060 (WP_011071155.1, 502 aa), SO_RS04065 (WP_011071156.1, 139 aa)
- CsgE, Type VIII secretion (curli biogenesis) periplasmic component CsgE (COG6060): SO_RS17200 (WP_011073482.1, 135 aa)
- CsgF, Type VIII secretion (curli biogenesis) assembly factor CsgF (COG6061): SO_RS17195 (WP_011073481.1, 131 aa)
Not found in this genome: CsgC (COG6059)

Pathway or system: Type VIII secretion system.
